L-methionine biosynthesis via de novo pathway in Mycobacterium ahvazicum

Class: Amino-acid biosynthesis. Proteins placed by automatic annotation (unreviewed entries).

Sub-pathway: L-homocysteine from O-succinyl-L-homoserine
Step 1 of 1. Genes: metZ (MAAFP003_577, A0A2K4Y551)
  O-succinyl-L-homoserine + hydrogen sulfide = L-homocysteine + succinate [RHEA:27826]

Sub-pathway: L-homoserine from L-aspartate
Step 1 of 3: aspartate kinase (EC 2.7.2.4). Genes: MAAFP003_5146 (A0A2K4YI61)
  L-aspartate + ATP = 4-phospho-L-aspartate + ADP [RHEA:23776]
Step 2 of 3: aspartate-semialdehyde dehydrogenase (EC 1.2.1.11). Genes: asd (MAAFP003_5145, A0A2K4YI29)
  L-aspartate 4-semialdehyde + phosphate + NADP(+) = 4-phospho-L-aspartate + NADPH + H(+) [RHEA:24284]
Step 3 of 3: homoserine dehydrogenase (EC 1.1.1.3). Genes: MAAFP003_4061 (A0A2K4YF11)
  L-homoserine + NAD(+) = L-aspartate 4-semialdehyde + NADH + H(+) [RHEA:15757]
  L-homoserine + NADP(+) = L-aspartate 4-semialdehyde + NADPH + H(+) [RHEA:15761]

Sub-pathway: L-methionine from L-homocysteine (MetH route)
Step 1 of 1: methionine synthase (EC 2.1.1.13). Genes: MAAFP003_3244 (A0A2K4YCQ0)
  (6S)-5-methyl-5,6,7,8-tetrahydrofolate + L-homocysteine = (6S)-5,6,7,8-tetrahydrofolate + L-methionine [RHEA:11172]

Sub-pathway: O-acetyl-L-homoserine from L-homoserine
Step 1 of 1: homoserine O-acetyltransferase (EC 2.3.1.31). Genes: metXA (MAAFP003_1090, A0A2K4Y6L0)
  L-homoserine + acetyl-CoA = O-acetyl-L-homoserine + CoA [RHEA:13701]

Not placed at a step:
Other members. Genes: MAAFP003_4287 (A0A2K4YFN1)
